Dbnl
Organism: Rattus norvegicus (translated from human by orthology)
Identifier: Q9JHL4
Protein name: Drebrin-like protein

Regulation collected from pathway and interaction resources:
1. Zap70 activates Dbnl [HPRD, HPRD-phos, PhosphoNetworks, PhosphoPoint, PhosphoSite, REACH, RLIMS-P, SIGNOR, SPIKE, Sparser, Wang, iPTMnet, phosphoELM; PMID 14557276, 31377908, 16189514]
2. A6J9M5 acts on Dbnl [HPRD, NetPath, PhosphoPoint, SPIKE, Wang; PMID 10567356, 14729663]
3. A6J6S3 acts on Dbnl [HPRD, Li2012, PhosphoPoint; PMID 9891087]
4. Signalling regulators without a cited paper, each activates Dbnl: A0A023IKG5, A0A8I5ZQ79, Cd247, Cd3d, Cd3e, Cd3g, Lck [Wang]
5. Signalling regulators without a cited paper, each acts on Dbnl: Cdk2 [HPRD, PhosphoSite, iPTMnet, phosphoELM]
6. Phosphorylation at Ser283 by Cdk2 [HPRD, PhosphoSite]
7. Phosphorylation at Ser284 by Cdk2 [HPRD, PhosphoSite, phosphoELM]
8. Phosphorylation at Tyr335 by Zap70 [HPRD, KEA, PhosphoNetworks, PhosphoSite, REACH, RLIMS-P, SIGNOR, Sparser, phosphoELM; PMID 14557276, 31377908]
9. Phosphorylation at Tyr340 by Zap70 [SIGNOR; PMID 14557276]; A6J6S3 [PhosphoSite]; Fyn [PhosphoSite]; Blk [PhosphoSite]; Lyn [PhosphoSite]
10. Phosphorylation at Tyr345 by Zap70 [HPRD, KEA, PhosphoNetworks, PhosphoSite, REACH, SIGNOR, Sparser, phosphoELM; PMID 14557276, 31377908]
11. Phosphorylation at Tyr350 by Zap70 [SIGNOR; PMID 14557276]; A6J6S3 [PhosphoSite]; Fyn [PhosphoSite]; Blk [PhosphoSite]; Lyn [PhosphoSite]
12. Binding partners, no direction known: Dbnl [HPRD, NetPath; PMID 12913069, 14729663, 18453588]; Dnm2 [NetPath, SPIKE; PMID 18453588]; Herc2 [HINT, IntAct, SPIKE; PMID 17353931, 33961781]; Neurl4 [HINT, HPRD, IntAct; PMID 17353931, 33961781]; Sh2d4a [HPRD, HuRI, IntAct, SPIKE; PMID 16189514, 19060904, 25416956]; Sh3bp2 [DOMINO, HINT, HPRD, HuRI, IntAct, Lit-BM-17, SPIKE; PMID 17306257]